L-threonine biosynthesis in Virgibacillus pantothenticus

Class: Amino-acid biosynthesis. Proteins placed by automatic annotation (unreviewed entries).

Sub-pathway: L-threonine from L-aspartate
Step 1 of 5: aspartate kinase (EC 2.7.2.4). Genes: AFK71_17685 (A0A0L0QNQ3), AFK71_18960 (A0A0L0QPG0)
  L-aspartate + ATP = 4-phospho-L-aspartate + ADP [RHEA:23776]
Step 2 of 5: aspartate-semialdehyde dehydrogenase (EC 1.2.1.11). Genes: asd (AFK71_17680, A0A0L0QNU8)
  L-aspartate 4-semialdehyde + phosphate + NADP(+) = 4-phospho-L-aspartate + NADPH + H(+) [RHEA:24284]
Step 3 of 5: homoserine dehydrogenase (EC 1.1.1.3). Genes: AFK71_10350 (A0A0L0QKB6)
  L-homoserine + NADP(+) = L-aspartate 4-semialdehyde + NADPH + H(+) [RHEA:15761]
Step 4 of 5: homoserine kinase (EC 2.7.1.39). Genes: thrB (AFK71_10360, A0A0L0QK76)
  L-homoserine + ATP = O-phospho-L-homoserine + ADP + H(+) [RHEA:13985]
Step 5 of 5: threonine synthase (EC 4.2.3.1). Genes: AFK71_10355 (A0A0L0QK10)
  O-phospho-L-homoserine + H2O = L-threonine + phosphate [RHEA:10840]
